Pathway: Ubiquinone and other terpenoid-quinone biosynthesis - Campylobacter upsaliensis
KEGG pathway cux00130
Organism: Campylobacter upsaliensis (Prokaryotes > Bacteria > Campylobacterota > Campylobacter)
Derived from the reference map by orthology, which does not show that the pathway is active here.
Class: Metabolism > Metabolism of cofactors and vitamins

Ubiquinone (UQ), also called coenzyme Q, and plastoquinone (PQ) are electron carriers in oxidative phosphorylation and photosynthesis, respectively. The quinoid nucleus of ubiquinone is derived from the shikimate pathway; 4-hydroxybenzoate is directly formed from chorismate in bacteria, while it can be formed from either chorismate or tyrosine in yeast. The following biosynthesis of terpenoid moiety involves reactions of prenylation, decarboxylation, and three hydroxylations alternating with three methylations. The order of these reactions are somewhat different between bacteria and yeast. Phylloquinone (vitamin K1), menaquinone (vitamin K2), and tocopherol (vitamin E) are fat-soluble vitamins. Phylloquinone is a compound present in all photosynthetic plants serving as a cofactor for photosystem I-mediated electron transport. Menaquinone is an obligatory component of the electron-transfer pathway in bacteria.

## Menaquinone biosynthesis, modified futalosine pathway (module M00931, complete in this genome)
(1) Chorismate => 3-[(1-Carboxyvinyl)oxy]benzoate. Chorismate <=> 3-[(1-Carboxyvinyl)oxy]benzoate + H2O (R10666, EC 4.2.1.151). Catalysed by chorismate dehydratase: mqnA2 (CUP3940_0251).
(2) 3-[(1-Carboxyvinyl)oxy]benzoate => 6-Amino-6-deoxyfutalosine. S-Adenosyl-L-methionine + 3-[(1-Carboxyvinyl)oxy]benzoate + H2O <=> 6-Amino-6-deoxyfutalosine + L-Methionine + HCO3- (R10667, EC 2.5.1.120). Catalysed by aminodeoxyfutalosine synthase: CUP3940_1281.
(3) 6-Amino-6-deoxyfutalosine => Dehypoxanthine futalosine. 6-Amino-6-deoxyfutalosine + H2O <=> Dehypoxanthine futalosine + Adenine (R10668, EC 3.2.2.30). Catalysed by adenosylhomocysteine/aminodeoxyfutalosine nucleosidase: pfs (CUP3940_1568).
(4) Dehypoxanthine futalosine => Cyclic dehypoxanthine futalosine. Dehypoxanthine futalosine + S-Adenosyl-L-methionine <=> Cyclic dehypoxanthine futalosine + 5'-Deoxyadenosine + L-Methionine (R08588, EC 1.21.98.1). Catalysed by cyclic dehypoxanthinyl futalosine synthase: mqnC (CUP3940_1116).
(5) Cyclic dehypoxanthine futalosine => 1,4-Dihydroxy-6-naphthoate. Cyclic dehypoxanthine futalosine <=> 1,4-Dihydroxy-6-naphthoate + Glycerone (R08589, EC 4.1.99.29). Catalysed by 5,8-dihydroxy-2-naphthoate synthase: mqnD (CUP3940_1557).

## Further reactions
* 4-Hydroxybenzoate + all-trans-Polyprenyl diphosphate => 4-Hydroxy-3-polyprenylbenzoate. all-trans-Polyprenyl diphosphate + 4-Hydroxybenzoate <=> 4-Hydroxy-3-polyprenylbenzoate + Diphosphate (R05000, EC 2.5.1.39). Catalysed by 4-hydroxybenzoate polyprenyltransferase: ubiA (CUP3940_0344).
* 2-Methoxy-6-all-trans-polyprenyl-1,4-benzoquinol => 5-Methoxy-2-methyl-3-(all-trans-polyprenyl)benzene-1,4-diol. S-Adenosyl-L-methionine + 2-Methoxy-6-all-trans-polyprenyl-1,4-benzoquinol <=> S-Adenosyl-L-homocysteine + 5-Methoxy-2-methyl-3-(all-trans-polyprenyl)benzene-1,4-diol (R09737, EC 2.1.1.201). Catalysed by demethylmenaquinone methyltransferase / 2-methoxy-6-polyprenyl-1,4-benzoquinol methylase: ubiE (CUP3940_1092).
* Demethylmenaquinol => Menaquinol. Demethylmenaquinol + S-Adenosyl-L-methionine <=> Menaquinol + S-Adenosyl-L-homocysteine (R09736, EC 2.1.1.163). Catalysed by demethylmenaquinone methyltransferase / 2-methoxy-6-polyprenyl-1,4-benzoquinol methylase: ubiE.
* 4-Hydroxy-3-polyprenylbenzoate => 2-Polyprenylphenol. 2-Polyprenylphenol + CO2 <=> 4-Hydroxy-3-polyprenylbenzoate (R04985, EC 4.1.1.98). Catalysed by 4-hydroxy-3-polyprenylbenzoate decarboxylase: menA (CUP3940_0453); flavin prenyltransferase: ubiX (CUP3940_1246).
* 6-Amino-6-deoxyfutalosine => Futalosine. 6-Amino-6-deoxyfutalosine + H2O <=> Futalosine + Ammonia (R10695, EC 3.5.4.40). Catalysed by aminodeoxyfutalosine deaminase: CUP3940_0632.
* 2-Polyprenyl-6-methoxy-1,4-benzoquinone + S-Adenosyl-L-methionine <=> 2-Polyprenyl-3-methyl-6-methoxy-1,4-benzoquinone + S-Adenosyl-L-homocysteine (R08774). Catalysed by demethylmenaquinone methyltransferase / 2-methoxy-6-polyprenyl-1,4-benzoquinol methylase: ubiE.

## Modules complete in this genome
* Menaquinone biosynthesis, modified futalosine pathway (M00931)
